Organism: Lachancea meyersii CBS 8951. Proteins placed by automatic annotation (unreviewed entries).

Sub-pathway: CTP from UDP
Step 2 of 2: CTP synthase (glutamine hydrolyzing) (EC 6.3.4.2). Genes: LAME_0A01574G (A0A1G4IMG7)
  UTP + L-glutamine + ATP + H2O = CTP + L-glutamate + ADP + phosphate + 2 H(+) [RHEA:26426]

Pathway: CTP biosynthesis via de novo pathway (pyrimidine metabolism) in Lachancea meyersii CBS 8951.
